Path2Models BMID000000140990: D-Alanine metabolism
Organism: Rickettsia philipii (strain 364D)
2 reactions and 2 genes.
The model assigns no subsystems; reactions are grouped by the KEGG pathway of their KEGG reaction, so a group may be only a fragment of its pathway. Arrows are two-way because the pipeline did not curate directions.

1. D-alanine:D-alanine ligase (ADP-forming), EC 6.3.2.4
   H(+) + D-alanyl-D-alanine + ADP + phosphate <-> 2 D-alanine zwitterion + ATP  (intracellular)
   Genes: RSA_01850

2. alanine racemase, EC 5.1.1.1
   D-alanine zwitterion <-> L-alanine zwitterion  (intracellular)
   Genes: RSA_00695